A KEGG organism pathway
Organism: Hyphomicrobium nitrativorans (Prokaryotes > Bacteria > Alphaproteobacteria > Hyphomicrobium)
Projected from a reference pathway through KEGG orthologs, so not all of it need apply to this organism.

Interactions and regulation (reference wiring, genes placed by orthology):
  W911_06770 [moaD]/W911_08990 [moaD] binds W911_00945 [moeB].
  W911_06770 [moaD]/W911_08990 [moaD] activates W911_06775 [MOCS2B].

Genes:
  sseA (W911_10060): 3-mercaptopyruvate sulfurtransferase [K01011; EC 2.8.1.1, 2.8.1.2]
  W911_13555: response regulator SirA [K04085; EC 2.8.1.-]
  W911_09080: thiouridylase [K00566; EC 2.8.1.13]
  W911_06775: molybdenum cofactor biosynthesis protein MoaE [K03635; EC 2.8.1.12]
  W911_02790: molybdenum cofactor biosynthesis protein MoeA [K03639; EC 4.1.99.22]
  W911_06770: molybdenum cofactor biosynthesis protein MoaD [K03636]
  W911_08990: sulfur transfer protein [K03636]
  W911_00945: thiamine biosynthesis protein ThiF [K21029; EC 2.7.7.80]
  moaC (W911_11170): molybdenum cofactor biosynthesis protein MoaC [K03637; EC 4.6.1.17]
  W911_13905: molybdenum cofactor biosynthesis protein MogA [K03831; EC 2.7.7.75]
  W911_10805: 50S ribosomal protein L18 [K03154]

This pathway is Sulfur relay system - Hyphomicrobium nitrativorans.
KEGG pathway hni04122
Class: Genetic Information Processing > Folding, sorting and degradation
